Adenosylcobalamin biosynthesis in Paraburkholderia solisilvae

Class: Cofactor biosynthesis. Proteins placed by automatic annotation (unreviewed entries).

Sub-pathway: cob(II)yrinate a,c-diamide from precorrin-2 (aerobic route)
Step 1 of 10: precorrin-2 C(20)-methyltransferase (EC 2.1.1.130). Genes: cobI (LMG29739_01374, A0A6J5DE81)
  precorrin-2 + S-adenosyl-L-methionine = precorrin-3A + S-adenosyl-L-homocysteine + H(+) [RHEA:16841]

Sub-pathway: cob(II)yrinate a,c-diamide from sirohydrochlorin (anaerobic route)
Step 10 of 10: cobyrinate a,c-diamide synthase (glutamine-hydrolyzing) (EC 6.3.5.11). Genes: cobB (LMG29739_01385, A0A6J5DEV4)
  cob(II)yrinate + 2 L-glutamine + 2 ATP + 2 H2O = cob(II)yrinate a,c diamide + 2 L-glutamate + 2 ADP + 2 phosphate + 2 H(+) [RHEA:26289]

Sub-pathway: adenosylcobalamin from cob(II)yrinate a,c-diamide
Step 2 of 7: corrinoid adenosyltransferase (EC 2.5.1.17). Genes: cobO_2 (LMG29739_01384, A0A6J5DEG1)
  2 cob(II)alamin + reduced [electron-transfer flavoprotein] + 2 ATP = 2 adenosylcob(III)alamin + 2 triphosphate + oxidized [electron-transfer flavoprotein] + 3 H(+) [RHEA:28671]
  2 cob(II)yrinate a,c diamide + reduced [electron-transfer flavoprotein] + 2 ATP = 2 adenosylcob(III)yrinate a,c-diamide + 2 triphosphate + oxidized [electron-transfer flavoprotein] + 3 H(+) [RHEA:11528]
Step 5 of 7: adenosylcobinamide-phosphate guanylyltransferase (EC 2.7.7.62); adenosylcobinamide kinase (EC 2.7.1.156). Genes: LMG29739_02101 (A0A6J5DLP2)
  adenosylcob(III)inamide phosphate + GTP + H(+) = adenosylcob(III)inamide-GDP + diphosphate [RHEA:22712]
  adenosylcob(III)inamide + ATP = adenosylcob(III)inamide phosphate + ADP + H(+) [RHEA:15769]
  adenosylcob(III)inamide + GTP = adenosylcob(III)inamide phosphate + GDP + H(+) [RHEA:15765]
Step 7 of 7: adenosylcobinamide-GDP ribazoletransferase (EC 2.7.8.26). Genes: cobS (LMG29739_02106, A0A6J5DLR3)
  alpha-ribazole + adenosylcob(III)inamide-GDP = adenosylcob(III)alamin + GMP + H(+) [RHEA:16049]
  alpha-ribazole 5'-phosphate + adenosylcob(III)inamide-GDP = adenosylcob(III)alamin 5'-phosphate + GMP + H(+) [RHEA:23560]

Not placed at a step:
Member: threonine-phosphate decarboxylase (EC 4.1.1.81). Genes: hisC_3 (LMG29739_02103, A0A6J5DNM1)
  O-phospho-L-threonine + H(+) = (R)-1-aminopropan-2-yl phosphate + CO2 [RHEA:11492]
Other members. Genes: cobK (LMG29739_01368, A0A6J5DBT2), cobH (LMG29739_01373, A0A6J5DBV4), cysG (LMG29739_01375, A0A6J5DBX9), cobL (LMG29739_01369, A0A6J5DE62), cobM (LMG29739_01367, A0A6J5DFS9), cobD (LMG29739_02102, A0A6J5DPL0), cobQ (LMG29739_02100, A0A6J5DQG2), cbiB (LMG29739_04252, A0A6J5EC31)
